Clusters of the STRING functional association network
Organism: Arachis hypogaea

S-glycoside metabolic process, and UDP-glycosyltransferase family, conserved site: A0A444WTQ1, Ahy_B05g073878, Ahy_B05g073880, Ahy_B05g079629, Ahy_B03g062012, Ahy_B03g062006, Ahy_B03g063247, Ahy_A05g021897, Ahy_A03g010344, Ahy_A03g011619, Ahy_A03g016155
Mixed, incl. S-glycoside metabolic process, and Isoflavonoid biosynthesis: Ahy_B05g073878, Ahy_B05g079629, Ahy_B03g062012, Ahy_A05g021897, Ahy_A03g010344, Ahy_A03g016155
Mixed, incl. Receptor-like protein 23-like, and Malectin-like domain: Ahy_B10g100485, Ahy_B10g101701, Ahy_B03g068106, Ahy_A04g019041, Ahy_A01g003273
Cyanoamino acid metabolism: A0A444WNU4, Ahy_B10g101924, Ahy_B10g102853, Ahy_B09g099079, Ahy_B08g089355, Ahy_B06g079847, Ahy_B06g084396, Ahy_B06g084398, Ahy_B06g085719, Ahy_B06g085721, Ahy_B06g085725, Ahy_B05g076825, Ahy_B03g063473, Ahy_B03g068702, Ahy_B02g061624, Ahy_B02g061630, Ahy_B02g061625, Ahy_B02g061626, Ahy_B02g061628, Ahy_B01g051615, Ahy_B01g051609, Ahy_B01g055179, Ahy_A10g049617, Ahy_A10g049624, Ahy_A10g050307, Ahy_A10g050828, Ahy_A09g041493, Ahy_A08g038446, Ahy_A08g040903, Ahy_A07g033496, Ahy_A07g035336, Ahy_A07g036410, Ahy_A06g029379, Ahy_A06g029380, Ahy_A06g030590, Ahy_A06g030584, Ahy_A03g013980, Ahy_A03g013991, Ahy_A03g013983, Ahy_A03g014765, Ahy_A02g006394, Ahy_A02g006399, Ahy_A02g006403, Ahy_A02g006408, Ahy_A02g006404, Ahy_A02g006406, Ahy_A02g006412, Ahy_A02g006407, Ahy_A01g004241, Ahy_A01g004251, Ahy_A01g004247, Ahy_A01g004257, Ahy_A01g004878
Cyanoamino acid metabolism: A0A444WNU4, Ahy_B10g101924, Ahy_B10g102853, Ahy_B09g099079, Ahy_B08g089355, Ahy_B06g079847, Ahy_B06g084396, Ahy_B06g084398, Ahy_B06g085719, Ahy_B06g085725, Ahy_B05g076825, Ahy_B03g063473, Ahy_B03g068702, Ahy_B02g061624, Ahy_B02g061630, Ahy_B02g061625, Ahy_B02g061626, Ahy_B02g061628, Ahy_B01g051615, Ahy_B01g051609, Ahy_B01g055179, Ahy_A10g049624, Ahy_A10g050307, Ahy_A10g050828, Ahy_A09g041493, Ahy_A08g040903, Ahy_A07g035336, Ahy_A06g029379, Ahy_A06g029380, Ahy_A06g030590, Ahy_A06g030584, Ahy_A03g013980, Ahy_A03g013991, Ahy_A03g013983, Ahy_A03g014765, Ahy_A02g006394, Ahy_A02g006399, Ahy_A02g006403, Ahy_A02g006408, Ahy_A02g006404, Ahy_A02g006406, Ahy_A02g006412, Ahy_A02g006407, Ahy_A01g004241, Ahy_A01g004251, Ahy_A01g004247, Ahy_A01g004257, Ahy_A01g004878
S-glycoside biosynthetic process, and Cyanoamino acid metabolism: A0A444WNU4, Ahy_B10g101924, Ahy_B09g099079, Ahy_B08g089355, Ahy_B06g079847, Ahy_B06g085719, Ahy_B06g085725, Ahy_B03g063473, Ahy_B02g061624, Ahy_B02g061630, Ahy_B02g061625, Ahy_B02g061626, Ahy_B01g051615, Ahy_B01g051609, Ahy_A10g050307, Ahy_A08g040903, Ahy_A07g035336, Ahy_A06g030590, Ahy_A06g030584, Ahy_A03g013980, Ahy_A03g013983, Ahy_A03g014765, Ahy_A02g006394, Ahy_A02g006399, Ahy_A02g006403, Ahy_A02g006408, Ahy_A02g006404, Ahy_A02g006406, Ahy_A02g006412, Ahy_A02g006407, Ahy_A01g004241, Ahy_A01g004251, Ahy_A01g004247, Ahy_A01g004257
S-glycoside biosynthetic process, and Cyanoamino acid metabolism: A0A444WNU4, Ahy_B10g101924, Ahy_B09g099079, Ahy_B08g089355, Ahy_B06g079847, Ahy_B02g061624, Ahy_B02g061630, Ahy_B02g061625, Ahy_B02g061626, Ahy_B01g051615, Ahy_B01g051609, Ahy_A10g050307, Ahy_A08g040903, Ahy_A03g014765, Ahy_A02g006394, Ahy_A02g006399, Ahy_A02g006403, Ahy_A02g006408, Ahy_A02g006406, Ahy_A02g006412, Ahy_A02g006407, Ahy_A01g004241, Ahy_A01g004251, Ahy_A01g004247
S-glycoside biosynthetic process, and Cyanoamino acid metabolism: A0A444WNU4, Ahy_B10g101924, Ahy_B09g099079, Ahy_B08g089355, Ahy_B02g061624, Ahy_B02g061630, Ahy_B02g061625, Ahy_B02g061626, Ahy_A10g050307, Ahy_A08g040903, Ahy_A02g006399, Ahy_A02g006403, Ahy_A02g006408, Ahy_A02g006406, Ahy_A02g006407, Ahy_A01g004241, Ahy_A01g004251, Ahy_A01g004247
S-glycoside biosynthetic process, and Cyanoamino acid metabolism: A0A444WNU4, Ahy_B10g101924, Ahy_B09g099079, Ahy_B02g061625, Ahy_B02g061626, Ahy_A10g050307, Ahy_A02g006399, Ahy_A02g006403, Ahy_A02g006406, Ahy_A02g006407, Ahy_A01g004241, Ahy_A01g004247
Mixed, incl. Quercetin 7-O-glucosyltransferase activity, and Serine carboxypeptidases, histidine active site: Ahy_B10g101924, Ahy_B09g099079, Ahy_B02g061625, Ahy_A10g050307, Ahy_A02g006399, Ahy_A02g006403
Quercetin 7-O-glucosyltransferase activity, and S-glycoside biosynthetic process: Ahy_B06g085719, Ahy_B06g085725, Ahy_B03g063473, Ahy_A07g035336, Ahy_A06g030590, Ahy_A06g030584, Ahy_A03g013980, Ahy_A03g013983, Ahy_A02g006404, Ahy_A01g004257
S-glycoside biosynthetic process, and Quercetin 7-O-glucosyltransferase activity: Ahy_B06g085719, Ahy_A06g030590, Ahy_A03g013980, Ahy_A03g013983, Ahy_A01g004257
Mixed, incl. Carboxypeptidase, and Methyl jasmonate esterase activity: Ahy_B06g084396, Ahy_B06g084398, Ahy_B05g076825, Ahy_B03g068702, Ahy_B01g055179, Ahy_A10g049624, Ahy_A10g050828, Ahy_A09g041493, Ahy_A06g029379, Ahy_A06g029380, Ahy_A03g013991, Ahy_A01g004878
Mixed, incl. Methyl jasmonate esterase activity, and Carboxypeptidase: Ahy_B06g084396, Ahy_B06g084398, Ahy_B05g076825, Ahy_B01g055179, Ahy_A06g029379, Ahy_A01g004878
Quercetin 7-O-glucosyltransferase activity, and Response to oomycetes: A0A444WVV9, Ahy_B04g071743, Ahy_A07g032011, Ahy_A06g030587, Ahy_A04g017546, Ahy_A04g017537, Ahy_A01g001183
Mixed, incl. Arsenite methyltransferase-like, and Androgen biosynthesis: Ahy_B10g100469, Ahy_B10g101230, Ahy_B09g098192, Ahy_B09g098214, Ahy_B09g098199, Ahy_B09g098198, Ahy_B09g098424, Ahy_B09g098427, Ahy_B08g089629, Ahy_B06g085257, Ahy_B05g075634, Ahy_B03g068027, Ahy_B02g058035, Ahy_B02g058298, Ahy_B02g058300, Ahy_B01g053753, Ahy_B01g056930, Ahy_A10g051324, Ahy_A09g042850, Ahy_A09g043051, Ahy_A09g043062, Ahy_A09g043063, Ahy_A08g041336, Ahy_A06g027093, Ahy_A06g027386, Ahy_A04g018853, Ahy_A01g002845
Androgen biosynthesis, and tRNA C5-cytosine methylation: Ahy_B10g101230, Ahy_B09g098424, Ahy_B09g098427, Ahy_B08g089629, Ahy_B06g085257, Ahy_B05g075634, Ahy_B03g068027, Ahy_B02g058035, Ahy_B02g058298, Ahy_B02g058300, Ahy_B01g053753, Ahy_B01g056930, Ahy_A09g042850, Ahy_A08g041336, Ahy_A06g027093, Ahy_A06g027386, Ahy_A04g018853, Ahy_A01g002845
Polyprenol reductase, and Aminoacyl-tRNA editing domain: Ahy_B09g098424, Ahy_B09g098427, Ahy_B08g089629, Ahy_B03g068027, Ahy_B02g058298, Ahy_B02g058300, Ahy_B01g053753, Ahy_A01g002845
tRNA C5-cytosine methylation, and EB1, C-terminal: Ahy_B10g101230, Ahy_B06g085257, Ahy_B02g058035, Ahy_B01g056930, Ahy_A08g041336, Ahy_A06g027093
Arsenite methyltransferase-like, and Protein of unknown function DUF1365: Ahy_B10g100469, Ahy_B09g098214, Ahy_A10g051324, Ahy_A09g043051, Ahy_A09g043063
Prenyltransferase activity, and Intramolecular lyase activity: A0A444WSC9, A0A444WUY5, Ahy_B10g104227, Ahy_B09g098248, Ahy_B09g098204, Ahy_B08g089543, Ahy_B08g089867, Ahy_B08g090166, Ahy_B08g090191, Ahy_B08g090158, Ahy_B08g091928, Ahy_B07g086885, Ahy_B07g088229, Ahy_B06g079975, Ahy_B06g079981, Ahy_B06g080186, Ahy_B06g080316, Ahy_B05g075798, Ahy_B05g078698, Ahy_B05g079434, Ahy_B04g069209, Ahy_B04g073671, Ahy_B03g061888, Ahy_B03g061946, Ahy_B03g067064, Ahy_B02g058539, Ahy_B02g060269, Ahy_B02g060343, Ahy_B01g052050, Ahy_B01g052289, Ahy_B01g052283, Ahy_B01g052292, Ahy_B01g056287, Ahy_A10g048265, Ahy_A10g048337, Ahy_A09g044669, Ahy_A08g039796, Ahy_A07g030974, Ahy_A07g031286, Ahy_A07g031568, Ahy_A07g032274, Ahy_A07g032289, Ahy_A07g032877, Ahy_A07g033745, Ahy_A07g037024, Ahy_A06g026495, Ahy_A06g027954, Ahy_A06g028150, Ahy_A05g025297, Ahy_A04g018671, Ahy_A04g021030, Ahy_A04g021432, Ahy_A03g014921, Ahy_A02g007268, Ahy_A02g007774, Ahy_A02g007710, Ahy_A02g009015, Ahy_A01g003873, Ahy_A01g004568, Ahy_A01g004699
Prenyltransferase activity, and Intramolecular lyase activity: A0A444WSC9, A0A444WUY5, Ahy_B10g104227, Ahy_B08g089543, Ahy_B08g089867, Ahy_B08g090166, Ahy_B08g090191, Ahy_B08g090158, Ahy_B08g091928, Ahy_B07g086885, Ahy_B07g088229, Ahy_B06g079975, Ahy_B06g079981, Ahy_B06g080186, Ahy_B06g080316, Ahy_B05g075798, Ahy_B05g078698, Ahy_B05g079434, Ahy_B04g069209, Ahy_B04g073671, Ahy_B03g061888, Ahy_B03g061946, Ahy_B03g067064, Ahy_B02g058539, Ahy_B02g060269, Ahy_B02g060343, Ahy_B01g052050, Ahy_B01g052289, Ahy_B01g052292, Ahy_B01g056287, Ahy_A10g048265, Ahy_A08g039796, Ahy_A07g030974, Ahy_A07g031286, Ahy_A07g031568, Ahy_A07g032274, Ahy_A07g032289, Ahy_A07g032877, Ahy_A07g033745, Ahy_A07g037024, Ahy_A06g026495, Ahy_A06g027954, Ahy_A06g028150, Ahy_A05g025297, Ahy_A04g018671, Ahy_A04g021030, Ahy_A04g021432, Ahy_A03g014921, Ahy_A02g007268, Ahy_A02g007774, Ahy_A02g007710, Ahy_A02g009015, Ahy_A01g003873, Ahy_A01g004568
Prenyltransferase activity, and Dolichol biosynthetic process: A0A444WSC9, A0A444WUY5, Ahy_B10g104227, Ahy_B08g090166, Ahy_B08g090158, Ahy_B08g091928, Ahy_B07g086885, Ahy_B06g079975, Ahy_B06g079981, Ahy_B06g080186, Ahy_B06g080316, Ahy_B05g075798, Ahy_B05g078698, Ahy_B05g079434, Ahy_B04g069209, Ahy_B04g073671, Ahy_B03g061888, Ahy_B03g061946, Ahy_B02g058539, Ahy_B02g060269, Ahy_B02g060343, Ahy_B01g052050, Ahy_B01g052289, Ahy_B01g052292, Ahy_B01g056287, Ahy_A10g048265, Ahy_A08g039796, Ahy_A07g030974, Ahy_A07g031286, Ahy_A07g031568, Ahy_A07g032274, Ahy_A07g032289, Ahy_A07g032877, Ahy_A07g037024, Ahy_A06g026495, Ahy_A06g027954, Ahy_A06g028150, Ahy_A04g018671, Ahy_A04g021030, Ahy_A04g021432, Ahy_A03g014921, Ahy_A02g007774, Ahy_A02g007710, Ahy_A02g009015, Ahy_A01g003873
Prenyltransferase activity, and Dolichol biosynthetic process: A0A444WSC9, A0A444WUY5, Ahy_B10g104227, Ahy_B08g090158, Ahy_B08g091928, Ahy_B07g086885, Ahy_B06g079975, Ahy_B06g079981, Ahy_B06g080186, Ahy_B06g080316, Ahy_B05g075798, Ahy_B05g078698, Ahy_B05g079434, Ahy_B04g069209, Ahy_B04g073671, Ahy_B03g061888, Ahy_B03g061946, Ahy_B02g058539, Ahy_B02g060269, Ahy_B02g060343, Ahy_B01g052289, Ahy_B01g056287, Ahy_A10g048265, Ahy_A08g039796, Ahy_A07g030974, Ahy_A07g031286, Ahy_A07g031568, Ahy_A07g032274, Ahy_A07g032289, Ahy_A07g032877, Ahy_A07g037024, Ahy_A06g026495, Ahy_A06g027954, Ahy_A04g018671, Ahy_A04g021030, Ahy_A04g021432, Ahy_A02g007774, Ahy_A02g007710, Ahy_A02g009015
Prenyltransferase activity, and Dolichol biosynthetic process: A0A444WSC9, A0A444WUY5, Ahy_B10g104227, Ahy_B08g091928, Ahy_B07g086885, Ahy_B06g079975, Ahy_B06g079981, Ahy_B06g080186, Ahy_B06g080316, Ahy_B05g075798, Ahy_B05g078698, Ahy_B05g079434, Ahy_B04g069209, Ahy_B04g073671, Ahy_B03g061946, Ahy_B02g058539, Ahy_B02g060269, Ahy_B01g056287, Ahy_A10g048265, Ahy_A08g039796, Ahy_A07g030974, Ahy_A07g031286, Ahy_A07g031568, Ahy_A07g032274, Ahy_A07g032289, Ahy_A07g032877, Ahy_A07g037024, Ahy_A06g026495, Ahy_A04g018671, Ahy_A04g021030, Ahy_A04g021432, Ahy_A02g007774, Ahy_A02g007710, Ahy_A02g009015
Mixed, incl. Polyprenyl synthetase, and Decaprenyl diphosphate synthase-like superfamily: A0A444WSC9, Ahy_B10g104227, Ahy_B08g091928, Ahy_B07g086885, Ahy_B06g079975, Ahy_B06g080316, Ahy_B05g075798, Ahy_B05g078698, Ahy_B05g079434, Ahy_B04g069209, Ahy_B04g073671, Ahy_B03g061946, Ahy_B02g058539, Ahy_B02g060269, Ahy_B01g056287, Ahy_A08g039796, Ahy_A07g030974, Ahy_A07g031286, Ahy_A07g031568, Ahy_A07g032289, Ahy_A07g032877, Ahy_A07g037024, Ahy_A06g026495, Ahy_A04g021030, Ahy_A04g021432, Ahy_A02g007774, Ahy_A02g009015
Polyprenyl synthetase, and Decaprenyl diphosphate synthase-like superfamily: A0A444WSC9, Ahy_B08g091928, Ahy_B07g086885, Ahy_B05g075798, Ahy_B05g078698, Ahy_B05g079434, Ahy_B04g069209, Ahy_B04g073671, Ahy_B03g061946, Ahy_B02g058539, Ahy_B02g060269, Ahy_A08g039796, Ahy_A07g030974, Ahy_A07g031286, Ahy_A07g032289, Ahy_A07g032877, Ahy_A04g021030, Ahy_A02g009015
Mixed, incl. Polyprenyl synthetase, and Trans-isoprenyl diphosphate synthases, bacterial-type: Ahy_B08g091928, Ahy_B05g079434, Ahy_B04g069209, Ahy_B04g073671, Ahy_B03g061946, Ahy_B02g060269, Ahy_A08g039796, Ahy_A07g030974, Ahy_A07g031286, Ahy_A07g032289, Ahy_A07g032877, Ahy_A04g021030, Ahy_A02g009015
Mixed, incl. Trans-isoprenyl diphosphate synthases, bacterial-type, and Cholesterol biosynthetic process: Ahy_B08g091928, Ahy_B04g069209, Ahy_B04g073671, Ahy_A07g031286, Ahy_A07g032289, Ahy_A04g021030
Decaprenyl diphosphate synthase-like superfamily, and Protein farnesyltransferase subunit beta: Ahy_B05g079434, Ahy_A08g039796, Ahy_A07g030974, Ahy_A07g032877, Ahy_A02g009015
Mostly uncharacterized, incl. Meiosis regulator and mRNA stability factor 1, and Glucomannan 4-beta-mannosyltransferase activity: A0A444WQA6, A0A444WV21, Ahy_B10g100532, Ahy_B10g103673, Ahy_B10g106352, Ahy_B09g096834, Ahy_B09g098759, Ahy_B09g100009, Ahy_B09g100051, Ahy_B08g092488, Ahy_B07g087838, Ahy_B07g088264, Ahy_B06g080889, Ahy_B06g084427, Ahy_B05g077915, Ahy_B04g068910, Ahy_B04g071299, Ahy_B04g073552, Ahy_B03g062732, Ahy_B03g065362, Ahy_B03g065848, Ahy_B02g058232, Ahy_B01g052430, Ahy_B01g055567, Ahy_A10g047676, Ahy_A10g048572, Ahy_A10g048569, Ahy_A10g051178, Ahy_A09g041726, Ahy_A09g042629, Ahy_A07g031772, Ahy_A07g033963, Ahy_A07g034410, Ahy_A06g025864, Ahy_A06g030885, Ahy_A05g025382, Ahy_A03g010523, Ahy_A03g012565, Ahy_A03g016994, Ahy_A02g006339, Ahy_A02g008752, Ahy_A01g001273
Decaprenyl diphosphate synthase-like superfamily, and Protein farnesyltransferase subunit beta: A0A444WSC9, Ahy_B07g086885, Ahy_B05g075798, Ahy_B05g078698, Ahy_B02g058539
Mostly uncharacterized, incl. Meiosis regulator and mRNA stability factor 1, and Glucomannan 4-beta-mannosyltransferase activity: A0A444WV21, Ahy_B10g103673, Ahy_B10g106352, Ahy_B09g096834, Ahy_B09g098759, Ahy_B09g100009, Ahy_B09g100051, Ahy_B08g092488, Ahy_B07g087838, Ahy_B07g088264, Ahy_B06g080889, Ahy_B06g084427, Ahy_B05g077915, Ahy_B04g068910, Ahy_B04g071299, Ahy_B04g073552, Ahy_B03g062732, Ahy_B03g065362, Ahy_B03g065848, Ahy_B02g058232, Ahy_B01g052430, Ahy_B01g055567, Ahy_A10g047676, Ahy_A10g048572, Ahy_A10g048569, Ahy_A10g051178, Ahy_A09g041726, Ahy_A09g042629, Ahy_A07g031772, Ahy_A07g034410, Ahy_A06g025864, Ahy_A05g025382, Ahy_A03g010523, Ahy_A03g012565, Ahy_A03g016994, Ahy_A02g008752, Ahy_A01g001273
Geranylgeranyl reductase family, and Polyprenyl synthetase: Ahy_B06g080316, Ahy_A07g031568, Ahy_A07g037024, Ahy_A04g021432, Ahy_A02g007774
Mostly uncharacterized, incl. Meiosis regulator and mRNA stability factor 1, and Glucomannan 4-beta-mannosyltransferase activity: A0A444WV21, Ahy_B10g103673, Ahy_B10g106352, Ahy_B09g098759, Ahy_B09g100009, Ahy_B09g100051, Ahy_B08g092488, Ahy_B07g087838, Ahy_B07g088264, Ahy_B06g080889, Ahy_B06g084427, Ahy_B05g077915, Ahy_B04g068910, Ahy_B04g071299, Ahy_B04g073552, Ahy_B03g062732, Ahy_B03g065362, Ahy_B03g065848, Ahy_B02g058232, Ahy_A10g047676, Ahy_A10g048569, Ahy_A10g051178, Ahy_A09g041726, Ahy_A09g042629, Ahy_A07g031772, Ahy_A07g034410, Ahy_A06g025864, Ahy_A03g010523, Ahy_A03g012565, Ahy_A03g016994, Ahy_A02g008752, Ahy_A01g001273
Mostly uncharacterized, incl. Glucomannan 4-beta-mannosyltransferase activity, and Peptidase M50B-like: Ahy_B10g106352, Ahy_B09g098759, Ahy_B08g092488, Ahy_B07g087838, Ahy_B06g084427, Ahy_B04g068910, Ahy_B03g062732, Ahy_B03g065362, Ahy_B03g065848, Ahy_A10g047676, Ahy_A10g051178, Ahy_A09g041726, Ahy_A09g042629, Ahy_A07g031772, Ahy_A06g025864, Ahy_A03g016994, Ahy_A01g001273
Mixed, incl. Glucomannan 4-beta-mannosyltransferase activity, and Peptidase M50B-like: Ahy_B10g106352, Ahy_B07g087838, Ahy_B06g084427, Ahy_B04g068910, Ahy_B03g065362, Ahy_B03g065848, Ahy_A10g047676, Ahy_A09g041726, Ahy_A09g042629, Ahy_A07g031772, Ahy_A06g025864, Ahy_A03g016994
Mixed, incl. Peptidase M50B-like, and Glucomannan 4-beta-mannosyltransferase activity: Ahy_B07g087838, Ahy_B04g068910, Ahy_B03g065362, Ahy_B03g065848, Ahy_A10g047676, Ahy_A06g025864, Ahy_A03g016994
Mixed, incl. Polyprenyl synthetase, and Dehydrodolichyl diphosphate synthase activity: Ahy_B08g089543, Ahy_B07g088229, Ahy_B03g067064, Ahy_A07g033745, Ahy_A01g004568
IPP transferase, and Polyprenyl synthetase: A0A444WQ94, A0A444WQA2, Ahy_B08g092412, Ahy_B03g068628, Ahy_A07g037283, Ahy_A03g017003
